Flp/Tad pili in Blastomonas RAC04

Genome GCF_001713435.1 (Alphaproteobacteria); 10 of 12 orthologous groups present.

- CpaA, Flp/Tad pilus assembly peptidase CpaA/TadV (COG4960): BSY18_RS11455 (WP_054134069.1, 157 aa)
- CpaB, Flp/Tad pilus assembly protein CpaB/RcpC (COG3745): BSY18_RS11460 (WP_054134068.1, 343 aa)
- CpaC, Flp/Tad pilus assembly secretin CpaC/RcpA (COG4964): BSY18_RS11465 (WP_054134067.1, 562 aa)
- CpaE, Flp/Tad pilus assembly ATPase CpaE/TadZ, contains N-terminal REC/TadZ_N domain (COG4963): BSY18_RS11475 (WP_054134065.1, 425 aa)
- CpaF, Flp/Tad pilus assembly ATPase CpaF/TadA (COG4962): BSY18_RS00330 (WP_069049236.1, 328 aa), BSY18_RS08245 (WP_054134622.1, 517 aa)
- Flp, Flp/Tad pilus pilin protein Flp (COG3847): BSY18_RS06075 (WP_054134947.1, 55 aa), BSY18_RS20610 (WP_082382286.1, 58 aa)
- TadB, Flp/Tad pilus assembly platform protein TadB (COG4965): BSY18_RS11480 (WP_054134345.1, 323 aa)
- TadC, Flp/Tad pilus assembly platform protein TadC (COG2064): BSY18_RS11485 (WP_054134064.1, 323 aa)
- TadD, Flp/Tad pilus assembly pilotin TadD, contains TPR repeats (COG5010): BSY18_RS02470 (WP_069049538.1, 476 aa), BSY18_RS03190 (WP_069049628.1, 488 aa), BSY18_RS11535 (WP_069050690.1, 798 aa)
- TadE, Flp/Tad pilus assembly protein TadE/TadG (TadG includes C-terminal von Willebrand factor A (vWFA) domain) (COG4961): BSY18_RS00780 (WP_171900145.1, 277 aa), BSY18_RS03785 (WP_069049699.1, 302 aa), BSY18_RS03790 (WP_069049700.1, 198 aa), BSY18_RS03795 (WP_083231294.1, 652 aa)
Not found in this genome: RcpB (COG6008), TadF (COG6007)
